EMBL GEMs Basilea psittacipulmonis DSM 24701: genome-scale metabolic model of Basilea psittacipulmonis DSM 24701
Built automatically with CarveMe from the RefSeq genome (Machado et al. 2018, PMID 30192979).

The model has 1329 reactions, 996 metabolites and 512 genes. Metabolites by compartment: cytosol 696, periplasm 179, extracellular space 121.
The model file names no subsystems; reactions are grouped by the subsystem or pathway that their identifiers have in BiGG, VMH, KEGG or MetaCyc, so a group may be only a fragment of its pathway.

Subsystems (reactions, genes):
- Transport, Inner Membrane: 125, 49
- Exchange and demand reactions: 124, 0
- Glycerophospholipid metabolism: 120, 12
- Cofactor and Prosthetic Group Biosynthesis: 107, 82
- Cell Envelope Biosynthesis: 104, 28
- Nucleotide Salvage Pathway: 73, 31
- Transport, Outer Membrane Porin: 67, 2
- Transport: 46, 57
- Lipopolysaccharide Biosynthesis / Recycling: 37, 25
- Transport, extracellular: 32, 12
- Murein Recycling: 30, 15
- Inorganic Ion Transport and Metabolism: 29, 20
- Alternate Carbon Metabolism: 28, 23
- Arginine and proline metabolism: 23, 22
- Purine and Pyrimidine Biosynthesis: 21, 18
- Methionine Metabolism: 21, 8
- Oxidative Phosphorylation: 21, 21
- Tyrosine, Tryptophan, and Phenylalanine Metabolism: 19, 22
- Lysine metabolism: 17, 8
- Membrane Lipid Metabolism: 15, 14
- Citric Acid Cycle: 15, 17
- Glycolysis / Gluconeogenesis: 15, 16
- Valine, leucine, and isoleucine metabolism: 14, 12
- Cysteine Metabolism: 13, 10
- Threonine and Lysine Metabolism: 13, 13
- Murein Biosynthesis: 12, 6
- Transport, Outer Membrane: 11, 1
- Folate Metabolism: 11, 12
- PHAs Metabolism: 10, 1
- Histidine metabolism: 10, 11
- Alanine and Aspartate Metabolism: 8, 6
- Glycine and Serine Metabolism: 8, 7
- 4 hydroxyphenylacetate catabolism: 7, 2
- Reactions with no subsystem: 7, 3
- Pentose phosphate pathway: 6, 5
- Glutamate metabolism: 6, 6
- Anaplerotic Reactions: 5, 6
- Pyruvate metabolism: 4, 4
- Vitamins and Cofactor Biosynthesis: 4, 2
- Butanoate metabolism: 3, 2
- Nucleotides: 3, 1
- Amino acids and related molecules: 3, 2
- Fatty Acid Metabolism: 3, 0
- Folate biosynthesis: 3, 2
- Fatty acid activation: 3, 0
- Glyoxylate Metabolism: 3, 1
- Methylglyoxal Metabolism: 3, 2
- Glycine, serine, alanine, and threonine metabolism: 3, 2
- Aromatic Compounds Degradation, B Ketoadipate pathway: 3, 1
- TCA cycle: 2, 2
- Sulfur metabolism: 2, 1
- ATP-driven transport: 2, 4
- Glycine, serine and threonine metabolism: 2, 2
- Aromatic Compound degradation: 2, 0
- Pyrimidine metabolism: 2, 1
- Riboflavin metabolism: 2, 1
- Fructose and mannose metabolism: 2, 2
- Energy Metabolism: 2, 1
- Nitrogen metabolism: 2, 2
- Biomass and maintenance functions: 2, 4
- Gluconeogenesis: 2, 1
- Respiration: 2, 1
- Urea cycle and metabolism of amino groups: 1, 1
- Aminosugars metabolism: 1, 0
- Propanoate metabolism: 1, 1
- Coenzymes and prosthetic groups: 1, 0
- Purine metabolism (De novo): 1, 2
- Stickland Reaction: 1, 1
- Alternate Carbon and Nitrogen source, Amines and Polyamines Metabolism: 1, 1
- Other Amino Acid Metabolism: 1, 1
- Purine metabolism: 1, 0
- Nucleotides and nucleic acids: 1, 0
- Central Metabolism: 1, 1
- Glyoxylate and dicarboxylate metabolism: 1, 1
- Glycerolipid metabolism: 1, 1
- Calvin cycle/Pentose phosphate pathway: 1, 1
- Tyrosine metabolism: 1, 1
- Polyprenyl Metabolism: 1, 1
- Inositol phosphate metabolism: 1, 0
- 1 2 Propanediol Catabolism: 1, 0
- NAD Metabolism: 1, 1
- Channel-type facilitator: 1, 0
- Other: 1, 0
- Nitrite metabolism: 1, 1
- ORN transport: 1, 4
- Amino Acid Metabolism: 1, 2
- Aromatic Acid Breakdown: 1, 0
- Vitamin B6 metabolism: 1, 1
- Pyridoxine Metabolism: 1, 1
- Oxidoreduction of electron transfer metabolites: 1, 1
- SUCC transport: 1, 1
- Phosphate and sulfur: 1, 0
- Cofactor and Prosthetic Group Metabolism: 1, 4
- Nucleotide interconversion: 1, 0
- Thiamine metabolism: 1, 0
- Tryptophan metabolism: 1, 5
- Aminosugar metabolism: 1, 2

Biomass reaction Biomass reaction: 0.000215957 10-Formyltetrahydrofolate + 0.497466 L-Alanine + 0.000215957 S-Adenosyl-L-methionine + 0.286451 L-Arginine + 0.233442 L-Asparagine + 0.233442 L-Aspartate + 52.4155 ATP + 0.00504062 Calcium + 0.00504062 Chloride + 0.000557809 Coenzyme A + 9.68419e-05 Co2+ + 0.129292 CTP + 0.000686609 Cu2+ + 0.0886878 L-Cysteine + 0.0253397 DATP + 0.0261638 DCTP + 0.0261638 DGTP + 0.0253397 DTTP + 0.000215957 Flavin adenine dinucleotide oxidized + 0.00650293 Fe2+ + 0.00756142 Fe3+ + 0.254849 L-Glutamine + 0.254849 L-Glutamate + 0.59329 Glycine + 0.208303 GTP + 47.0666 H2O + 0.0917461 L-Histidine + 0.281354 L-Isoleucine + 0.189029 Potassium + 0.436303 L-Leucine + 0.332324 L-Lysine + 0.148832 L-Methionine + 0.00840103 Magnesium + 0.000215957 5,10-Methylenetetrahydrofolate + 0.000669178 Mn2+ + 9.68419e-05 Menaquinol 8 + 0.00177318 Nicotinamide adenine dinucleotide + 0.000432883 Nicotinamide adenine dinucleotide phosphate + 0.179414 L-Phenylalanine + 0.214074 L-Proline + 0.000215957 Pyridoxal 5'-phosphate + 0.000215957 Riboflavin + 0.208977 L-Serine + 0.004201 Sulfate + 0.000215957 5,6,7,8-Tetrahydrofolate + 0.000215957 Thiamine diphosphate + 0.245675 L-Threonine + 0.0550478 L-Tryptophan + 0.133541 L-Tyrosine + 0.0968419 Undecaprenyl-diphospho-N-acetylmuramoyl-(N-acetylglucosamine)-L-ala-D-glu-meso-2,6-diaminopimeloyl-D-ala-D-ala + 0.139553 UTP + 0.409798 L-Valine + 0.000330231 Zinc => 52.2462 ADP + 52.2462 H+ + 52.242 Phosphate + 0.749462 Diphosphate